# Nitrogen metabolism - Vitreoscilla filiformis
KEGG pathway vff00910
Organism: Vitreoscilla filiformis (Prokaryotes > Bacteria > Betaproteobacteria > Vitreoscilla)
The steps and any description are KEGG's general ones. This genome's genes are matched to them by orthology.
Class: Metabolism > Energy metabolism

The biological process of the nitrogen cycle is a complex interplay among different microorganisms catalyzing different reactions, where nitrogen is found in various oxidation states ranging from +5 in nitrate to -3 in ammonia. The core nitrogen cycle involves four reduction pathways and two oxidation pathways. Nitrogen fixation is the process of reducing atmospheric molecular nitrogen to ammonia, a biologically useful reduced form incorporated into amino acids and other vital compounds. The ability of fixing atmospheric nitrogen by the nitrogenase enzyme complex is present in restricted prokaryotes (diazotrophs). The other reduction pathways are assimilatory nitrate reduction and dissimilatory nitrate reduction both for conversion to ammonia, and denitrification. Denitrification is a respiration in which nitrate or nitrite is reduced as a terminal electron acceptor under low oxygen or anoxic conditions, producing gaseous nitrogen compounds (N2, NO and N2O) to the atmosphere. The two oxidation pathways are nitrification and anaerobic ammonium oxidation (anammox). Nitrification is the oxidation of ammonia (NH3) with oxygen into nitrite followed by the oxidation of nitrite into nitrate. The first step is performed by ammonia-oxidizing microorganisms (e.g., Nitrosomonas and Nitrosococcus) and the second step by nitrite-oxidizing microorganisms (e.g., Nitrobacter). Anammox is a biochemical process of oxidizing ammonium (NH4+) into dinitrogen gas (N2) using nitrite as an electron acceptor. It occurs in the anammoxosome, a membrane bound compartment inside the cytoplasm, of anammox bacteria (e.g., Planctomycetes).

Dissimilatory nitrate reduction, nitrate => ammonia (module M00530, complete in this genome):
Step 1: Nitrate => Nitrite. Nitrite + Acceptor + H2O <=> Nitrate + Reduced acceptor (R00798, EC 1.7.99.-). Catalysed by assimilatory nitrate reductase catalytic subunit: VITFI_CDS0996; nitrate reductase (cytochrome): VITFI_CDS3476; nitrate reductase (cytochrome), electron transfer subunit: VITFI_CDS3479. Alternatively: 2 Ferrocytochrome + Nitrate <=> 2 Ferricytochrome + Nitrite + H2O (R03071, EC 1.9.6.1). Catalysed by nitrate reductase (cytochrome): VITFI_CDS3476.
Step 2: Nitrite => Ammonia. Ammonia + 3 NAD+ + 2 H2O <=> Nitrite + 3 NADH + 3 H+ (R00787, EC 1.7.1.15, 1.7.1.4). Catalysed by nitrite reductase (NADH) large subunit: VITFI_CDS2264; nitrite reductase (NADH) small subunit: VITFI_CDS2263; nitrite reductase [NAD(P)H] large subunit: VITFI_CDS0998.

Further reactions:
- Nitrogen => Ammonia. 16 ATP + Nitrogen + 8 Reduced ferredoxin + 8 H+ + 16 H2O <=> 16 Orthophosphate + 16 ADP + 8 Oxidized ferredoxin + 2 Ammonia + Hydrogen (R05185, EC 1.18.6.1). Catalysed by nitrogenase molybdenum-iron protein alpha chain: VITFI_CDS0583; nitrogenase iron protein NifH: VITFI_CDS0584; nitrogenase molybdenum-iron protein beta chain: VITFI_CDS0582.
- Nitrite => Ammonia. Ammonia + 3 NADP+ + 2 H2O <=> Nitrite + 3 NADPH + 3 H+ (R00789, EC 1.7.1.4). Catalysed by nitrite reductase [NAD(P)H] large subunit: VITFI_CDS0998.
- Ammonia => L-Glutamine. ATP + L-Glutamate + Ammonia <=> ADP + Orthophosphate + L-Glutamine (R00253, EC 6.3.1.2). Catalysed by glutamine synthetase: VITFI_CDS1862, VITFI_CDS2201, VITFI_CDS2209, VITFI_CDS2241.
- L-Glutamate <=> Ammonia. L-Glutamate + NAD+ + H2O <=> 2-Oxoglutarate + Ammonia + NADH + H+ (R00243, EC 1.4.1.3). Catalysed by glutamate dehydrogenase (NAD(P)+): VITFI_CDS0426.
- L-Glutamate <=> Ammonia. L-Glutamate + NADP+ + H2O <=> 2-Oxoglutarate + Ammonia + NADPH + H+ (R00248, EC 1.4.1.13, 1.4.1.3). Catalysed by glutamate dehydrogenase (NAD(P)+): VITFI_CDS0426; glutamate synthase (NADPH) large chain: VITFI_CDS0281; glutamate synthase (NADPH) small chain: VITFI_CDS0280.
- L-Glutamine => L-Glutamate. 2 L-Glutamate + NADP+ <=> L-Glutamine + 2-Oxoglutarate + NADPH + H+ (R00114, EC 1.4.1.13). Catalysed by glutamate synthase (NADPH) large chain: VITFI_CDS0281; glutamate synthase (NADPH) small chain: VITFI_CDS0280.
- CO2 => HCO3-. HCO3- + H+ <=> CO2 + H2O (R10092, EC 4.2.1.1). Catalysed by carbonic anhydrase: VITFI_CDS2791.
- HCO3- + Cyanate => Carbamate. Cyanate + H+ + HCO3- <=> CO2 + Carbamate (R03546, EC 4.2.1.104). Catalysed by cyanate lyase: VITFI_CDS0973.
- Hydroxylamine => Ammonia. Ammonia + NAD+ + H2O <=> Hydroxylamine + NADH + H+ (R00143, EC 1.7.99.1). Catalysed by hydroxylamine reductase: VITFI_CDS0926.
- 2-Nitropropane => Nitrite. Ethylnitronate + Oxygen + Reduced FMN <=> Acetaldehyde + Nitrite + FMN + H2O (R00025, EC 1.13.12.16). Catalysed by nitronate monooxygenase: VITFI_CDS2221, VITFI_CDS3293.

Other genes on the map:
- VITFI_CDS1000: MFS transporter [K02575]
- VITFI_CDS0904: nitrate ABC transporter substrate-binding protein [K15576]
- VITFI_CDS1147: nitrate transporter [K15576]
- VITFI_CDS1146: nitrate ABC transporter permease [K15577]
- VITFI_CDS1145: nitrate ABC transporter ATP-binding protein [K15578; EC 7.3.2.4]

Modules complete in this genome:
- Dissimilatory nitrate reduction, nitrate => ammonia (M00530)
- Nitrogen fixation, nitrogen => ammonia (M00175)
